Oxidative phosphorylation in Janthinobacterium svalbardense

Class: Energy metabolism. Proteins placed by automatic annotation (unreviewed entries).

Member: cytochrome-c oxidase (EC 7.1.1.9). Genes: ccoN (CNX70_01200, A0A290WPZ7), ctaD (CNX70_05425, A0A290WSU2)
  4 Fe(II)-[cytochrome c] + O2 + 8 H(+)(in) = 4 Fe(III)-[cytochrome c] + 2 H2O + 4 H(+)(out) [RHEA:11436]
Other members. Genes: ccoP (CNX70_01215, A0A290WQ07)
